Pathway: Biosynthesis of various antibiotics - Mycolicibacter heraklionensis
KEGG pathway mher00998
Organism: Mycolicibacter heraklionensis (Prokaryotes > Bacteria > Actinomycetota > Mycolicibacter)
The steps and any description are KEGG's general ones. This genome's genes are matched to them by orthology.
Class: Metabolism > Biosynthesis of other secondary metabolites

Reactions
1-Deoxy-11-oxopentalenate => Pentalenolactone D. 1-Deoxy-11-oxopentalenate + NADPH + H+ + Oxygen <=> Pentalenolactone D + NADP+ + H2O (R10154, EC 1.14.13.170). Catalysed by pentalenolactone D synthase: K3U94_10700.
Anthraniloyl-CoA => 2-Methylquinolin-4-ol. Anthraniloyl-CoA + 2 Malonyl-CoA <=> 2-Methylquinolin-4-ol + 3 CO2 + 3 CoA (R12049, EC 2.3.1.-). Catalysed by acyl carrier protein: K3U94_08380, K3U94_09085, K3U94_12970.
1-Deoxy-11-oxopentalenate => Neopentalenolactone D. 1-Deoxy-11-oxopentalenate + NADPH + H+ + Oxygen <=> Neopentalenolactone D + NADP+ + H2O (R10155, EC 1.14.13.171). Catalysed by pentalenolactone D synthase: K3U94_10700.
